# Glycosylphosphatidylinositol (GPI)-anchor biosynthesis - Exaiptasia diaphana (Aiptasia)
KEGG pathway epa00563
Organism: Exaiptasia diaphana (Aiptasia) (Eukaryotes > Animals > other Eumetazoa > Cnidarians)
Derived from the reference map by orthology, which does not show that the pathway is active here.
Only part of this genome's gene assignments is listed here.
Class: Metabolism > Glycan biosynthesis and metabolism

[GPI-anchor remodeling (module M00983, complete in this genome)]
(1) C22970 => C22971. C22970 + H2O <=> C22971 + Hexadecanoic acid (R13398, EC 3.-.-.-). Catalysed by GPI inositol-deacylase: 110245503.
(2) C22971 => C22963. C22971 + H2O <=> C22963 + Ethanolamine phosphate (R13399, EC 3.1.-.-). Catalysed by ethanolamine phosphate phosphodiesterase: 110241567.
(3) C22963 => C22964. C22963 + H2O <=> C22964 + Unsaturated fatty acid (R13394, EC 3.1.1.-). Catalysed by post-GPI attachment to proteins factor 3: 110239321.
(4) C22964 => C22965. C22964 + Stearoyl-CoA <=> C22965 + CoA (R13396, EC 2.3.1.-). Catalysed by post-GPI attachment to proteins factor 2: 110239002.

[GPI-anchor biosynthesis, core oligosaccharide (module M00065, partly present)]
(1) 1-Phosphatidyl-D-myo-inositol => (GlcNAc)1 (Ino-P)1. UDP-N-acetyl-D-glucosamine + 1-Phosphatidyl-D-myo-inositol <=> UDP + G00143 (R05916, EC 2.4.1.198). Catalysed by phosphatidylinositol N-acetylglucosaminyltransferase subunit A: 110238053; phosphatidylinositol N-acetylglucosaminyltransferase subunit H: 110232284; phosphatidylinositol N-acetylglucosaminyltransferase subunit C: 110244824; phosphatidylinositol N-acetylglucosaminyltransferase subunit Q: 110253274; phosphatidylinositol N-acetylglucosaminyltransferase subunit P: 110237210; dolichol phosphate-mannose biosynthesis regulatory protein: 110231941.
(2) (GlcNAc)1 (Ino-P)1 => (GlcN)1 (Ino-P)1. G00143 + H2O <=> G00144 + Acetate (R05917, EC 3.5.1.89). Catalysed by N-acetylglucosaminylphosphatidylinositol deacetylase: 110254092.
(3) (GlcN)1 (Ino-P)1 => (GlcN)1 (Ino(acyl)-P)1. G00144 + Palmitoyl-CoA <=> G00145 + CoA (R05918, EC 2.3.-.-). Catalysed by glucosaminylphosphatidylinositol acyltransferase: 110232571.
(4) (GlcN)1 (Ino(acyl)-P)1 => (GlcN)1 (Ino(acyl)-P)1 (Man)1. Dolichyl phosphate D-mannose + G00145 <=> Dolichyl phosphate + G00146 (R05919, EC 2.4.1.-). Catalysed by GPI mannosyltransferase 1 subunit M: 110235536; GPI mannosyltransferase 1 subunit X: 110239164.
(5) (GlcN)1 (Ino(acyl)-P)1 (Man)1 <=> (GlcN)1 (Ino(acyl)-P)1 (Man)2. G00146 + Dolichyl phosphate D-mannose <=> G13128 + Dolichyl phosphate (R12350, EC 2.4.1.-). Catalysed by GPI mannosyltransferase 2: 110247979.
(6) (GlcN)1 (Ino(acyl)-P)1 (Man)2 <=> (GlcN)1 (Ino(acyl)-P)1 (Man)2 (EtN)1 (P)1. G13128 + Phosphatidylethanolamine <=> G00148 + 1,2-Diacyl-sn-glycerol (R12351, EC 2.7.-.-). Catalysed by GPI ethanolamine phosphate transferase 1: 110238556.
(7) (GlcN)1 (Ino(acyl)-P)1 (Man)2 (EtN)1 (P)1 => (GlcN)1 (Ino(acyl)-P)1 (Man)3 (EtN)1 (P)1. Dolichyl phosphate D-mannose + G00148 <=> Dolichyl phosphate + G00149 (R05922, EC 2.4.1.-). Catalysed by GPI mannosyltransferase 3: 110254261.
(8) (GlcN)1 (Ino(acyl)-P)1 (Man)3 (EtN)1 (P)1 => (GlcN)1 (Ino(acyl)-P)1 (Man)3 (EtN)2 (P)2. Phosphatidylethanolamine + G00149 <=> 1,2-Diacyl-sn-glycerol + G13044 (R08107, EC 2.7.-.-). Catalysed by GPI ethanolamine phosphate transferase 2/3 subunit F: 110247288; GPI ethanolamine phosphate transferase 3 subunit O: 110252037.
(9) (GlcN)1 (Ino(acyl)-P)1 (Man)3 (EtN)2 (P)2 => (GlcN)1 (Ino(acyl)-P)1 (Man)3 (EtN)3 (P)3. Phosphatidylethanolamine + G13044 <=> 1,2-Diacyl-sn-glycerol + G13152 (R12702, EC 2.7.-.-). Catalysed by GPI ethanolamine phosphate transferase 2/3 subunit F: 110247288.

[Further reactions]
- (GlcN)1 (Ino-P)1 => 6-(alpha-D-glucosaminyl)-1D-myo-inositol. G00144 + H2O <=> 6-(alpha-D-glucosaminyl)-1D-myo-inositol + Phosphatidate (R06623, EC 3.1.4.50). Catalysed by glycosylphosphatidylinositol phospholipase D: 110241955.
- Dolichyl phosphate D-mannose + (GlcN)1 (Ino(acyl)-P)1 (Man)3 (EtN)1 (P)1 => (GlcN)1 (Ino(acyl)-P)1 (Man)4 (EtN)1 (P)1. Dolichyl phosphate D-mannose + G00149 <=> Dolichyl phosphate + G00140 (R07129, EC 2.4.1.-). Catalysed by GPI mannosyltransferase 4: 110243383.
- (GlcN)1 (Ino(acyl)-P)1 (Man)4 (EtN)1 (P)1 + Phosphatidylethanolamine => (GlcN)1 (Ino(acyl)-P)1 (Man)4 (EtN)2 (P)2. Phosphatidylethanolamine + G00140 <=> 1,2-Diacyl-sn-glycerol + G00141 (R05923, EC 2.7.-.-). Catalysed by GPI ethanolamine phosphate transferase 2/3 subunit F: 110247288; GPI ethanolamine phosphate transferase 3 subunit O: 110252037.
- (GlcN)1 (Ino(acyl)-P)1 (Man)4 (EtN)2 (P)2 + Phosphatidylethanolamine => (GlcN)1 (Ino(acyl)-P)1 (Man)4 (EtN)3 (P)3. Phosphatidylethanolamine + G00141 <=> 1,2-Diacyl-sn-glycerol + G00151 (R05924, EC 2.7.-.-). Catalysed by GPI ethanolamine phosphate transferase 2/3 subunit F: 110247288.
- C22972 => Hexadecanoic acid + C22966. C22972 + H2O <=> C22966 + Hexadecanoic acid (R12687, EC 3.-.-.-). Catalysed by GPI inositol-deacylase: 110245503.
- C22966 => C22967. C22966 + H2O <=> C22967 + Unsaturated fatty acid (R13395, EC 3.1.1.-). Catalysed by post-GPI attachment to proteins factor 3: 110239321.

[Other genes on the map]
- 110242341: GPI-anchor transamidase subunit GAA1 [K05289]
- 110251227: GPI-anchor transamidase subunit T [K05292]
- 110232467: GPI-anchor transamidase subunit U [K05293]

[Modules complete in this genome]
- GPI-anchor remodeling (M00983)
